Biosynthesis of unsaturated fatty acids - Pectobacterium carotovorum subsp. carotovorum PCC21
KEGG pathway pcc01040
Organism: Pectobacterium carotovorum subsp. carotovorum PCC21 (Prokaryotes > Bacteria > Enterobacteria > Pectobacterium)
The steps and any description are KEGG's general ones. This genome's genes are matched to them by orthology.
Class: Metabolism > Lipid metabolism

[Reactions]
- Palmitoyl-CoA => Hexadecanoic acid. Palmitoyl-CoA + H2O <=> CoA + Hexadecanoic acid (R01274, EC 3.1.2.2, 3.1.2.20, 3.1.2.-). Catalysed by acyl-CoA thioesterase I: PCC21_011530; acyl-CoA thioesterase II: PCC21_010950; acyl-CoA thioesterase: PCC21_020550.
